A KEGG organism pathway
Organism: Eriocheir sinensis (Chinese mitten crab) (Eukaryotes > Animals > other Arthropods > Crustaceans)
The steps and any description are KEGG's general ones. This genome's genes are matched to them by orthology.

## Interactions and regulation (reference wiring, genes placed by orthology)
* rad50 binds mre11.
* 127007819 [BABAM] binds 126982679 [BRE] and 126985352 [BRCC3].

## Genes
* mtSSB (126998358): single-stranded DNA-binding protein, mitochondrial-like isoform X1 [K03111]
* rad50 (126984303): DNA repair protein RAD50-like isoform X1 [K10866; EC 3.6.-.-]
* mre11 (126988030): double-strand break repair protein MRE11-like [K10865]
* 126995948: DNA topoisomerase 2-binding protein 1-like isoform X1 [K10728]
* 127007819: BRISC and BRCA1-A complex member 1-like [K20776]
* 126982679: BRISC and BRCA1-A complex member 2-like isoform X1 [K12173]
* 126985352: lys-63-specific deubiquitinase BRCC36-like isoform X1 [K11864; EC 3.4.19.-]
* RpA-70 (126997370): replication protein A 70 kDa DNA-binding subunit-like [K07466]
* RPA2 (127006994): replication protein A 32 kDa subunit-like [K10739]
* 126982342: uncharacterized protein LOC126982342 [K10740]
* 127003703: DNA repair protein RAD51 homolog A-like isoform X1 [K04482]
* 127004334: DNA repair protein RAD51 homolog A-like [K04482]
* 127009169: DNA repair protein RAD51 homolog 3-like [K10870]
* 126995211: DNA repair protein RAD51 homolog 4-like isoform X1 [K10871]
* 126999389: DNA repair protein XRCC2-like [K10879]
* 126998190: DNA repair protein XRCC3-like [K10880]
* okr (126987578): DNA repair and recombination protein RAD54-like [K10875; EC 5.6.2.-]
* 127002044: DNA repair and recombination protein RAD54B-like [K10877; EC 5.6.2.-]
* PolD1 (127008325): DNA polymerase delta catalytic subunit-like isoform X1 [K02327; EC 2.7.7.7]
* PolD2 (126994853): DNA polymerase delta subunit 2-like [K02328]
* Top3beta (126996889): DNA topoisomerase 3-beta-1-like isoform X1 [K03165; EC 5.6.2.1]
* Top3alpha (126998305): DNA topoisomerase 3-alpha-like [K03165; EC 5.6.2.1]

The pathway described above: Homologous recombination - Eriocheir sinensis (Chinese mitten crab)
KEGG pathway esn03440
Class: Genetic Information Processing > Replication and repair

Homologous recombination (HR) is essential for the accurate repair of DNA double-strand breaks (DSBs), potentially lethal lesions. HR takes place in the late S-G2 phase of the cell cycle and involves the generation of a single-stranded region of DNA, followed by strand invasion, formation of a Holliday junction, DNA synthesis using the intact strand as a template, branch migration and resolution. It is investigated that RecA/Rad51 family proteins play a central role. The breast cancer susceptibility protein Brca2 and the RecQ helicase BLM (Bloom syndrome mutated) are tumor suppressors that maintain genome integrity, at least in part, through HR.
